beta-Alanine metabolism - Semicossyphus pulcher (California sheephead)
KEGG pathway spul00410
Organism: Semicossyphus pulcher (California sheephead) (Eukaryotes > Animals > Fishes > other Teleostei)
Derived from the reference map by orthology, which does not show that the pathway is active here.
Class: Metabolism > Metabolism of other amino acids

Pyrimidine degradation, uracil => beta-alanine, thymine => 3-aminoisobutanoate (module M00046, complete in this genome)
1. Uracil <=> 5,6-Dihydrouracil. 5,6-Dihydrouracil + NADP+ <=> Uracil + NADPH + H+ (R00978, EC 1.3.1.2). Catalysed by dihydropyrimidine dehydrogenase (NADP+): dpydb (138612198).
2. 5,6-Dihydrouracil <=> 3-Ureidopropionate. 5,6-Dihydrouracil + H2O <=> 3-Ureidopropionate (R02269, EC 3.5.2.2). Catalysed by dihydropyrimidinase: dpys (138583805).
3. 3-Ureidopropionate <=> beta-Alanine. 3-Ureidopropionate + H2O <=> beta-Alanine + CO2 + Ammonia (R00905, EC 3.5.1.6). Catalysed by beta-ureidopropionase: upb1 (138610706).
4. New starting compound: Thymine => (R)-5,6-Dihydrothymine. (R)-5,6-Dihydrothymine + NADP+ <=> Thymine + NADPH + H+ (R01415, EC 1.3.1.2). Catalysed by dihydropyrimidine dehydrogenase (NADP+): dpydb.
5. (R)-5,6-Dihydrothymine => (R)-3-Ureidoisobutyrate. (R)-5,6-Dihydrothymine + H2O <=> (R)-3-Ureidoisobutyrate (R03055, EC 3.5.2.2). Catalysed by dihydropyrimidinase: dpys.
6. (R)-3-Ureidoisobutyrate => (R)-3-Amino-2-methylpropanoate. (R)-3-Ureidoisobutyrate + H2O <=> (R)-3-Amino-2-methylpropanoate + CO2 + Ammonia (R04666, EC 3.5.1.6). Catalysed by beta-ureidopropionase: upb1.

Malonate semialdehyde pathway, propanoyl-CoA => acetyl-CoA (module M00013, partly present)
1. Propanoyl-CoA <=> Propenoyl-CoA. Electron-transferring flavoprotein + Propanoyl-CoA <=> Reduced electron-transferring flavoprotein + Propenoyl-CoA (R04432, EC 1.3.8.1). Catalysed by butyryl-CoA dehydrogenase: acads (138602051). Alternatively: Propanoyl-CoA + Oxygen <=> Propenoyl-CoA + Hydrogen peroxide (R12356, EC 1.3.3.6). Catalysed by acyl-CoA oxidase: acox1 (138594715), acox3 (138600654).
2. Propenoyl-CoA <=> 3-Hydroxypropionyl-CoA. 3-Hydroxypropionyl-CoA <=> Propenoyl-CoA + H2O (R03045, EC 4.2.1.17). Catalysed by enoyl-CoA hydratase: echs1 (138588635); enoyl-CoA hydratase / 3-hydroxyacyl-CoA dehydrogenase / 3,2-trans-enoyl-CoA isomerase: ehhadh (138592708); enoyl-CoA hydratase / long-chain 3-hydroxyacyl-CoA dehydrogenase: hadhaa (138585099), hadhab (138591001).
3. 3-Hydroxypropionyl-CoA <=> 3-Hydroxypropanoate. 3-Hydroxypropanoate + CoA <=> 3-Hydroxypropionyl-CoA + H2O (R03158, EC 3.1.2.4). Catalysed by 3-hydroxyisobutyryl-CoA hydrolase: hibch (138592359).
4. 3-Hydroxypropanoate <=> 3-Oxopropanoate. Reaction R01608. No gene is listed for this step.
5. 3-Oxopropanoate => Acetyl-CoA. 3-Oxopropanoate + CoA + NAD+ <=> Acetyl-CoA + CO2 + NADH + H+ (R00705, EC 1.2.1.18, 1.2.1.27). Catalysed by malonate-semialdehyde dehydrogenase (acetylating) / methylmalonate-semialdehyde dehydrogenase: 138583504. Alternatively: 3-Oxopropanoate + CoA + NADP+ <=> Acetyl-CoA + CO2 + NADPH + H+ (R00706, EC 1.2.1.18). Catalysed by malonate-semialdehyde dehydrogenase (acetylating) / methylmalonate-semialdehyde dehydrogenase: 138583504.

Further reactions
beta-Alanine <=> 3-Oxopropanoate. beta-Alanine + 2-Oxoglutarate <=> 3-Oxopropanoate + L-Glutamate (R00908, EC 2.6.1.19). Catalysed by 4-aminobutyrate aminotransferase / (S)-3-amino-2-methylpropionate transaminase: abat (138602654).
Carnosine => beta-Alanine + L-Histidine. Carnosine + H2O <=> beta-Alanine + L-Histidine (R01166, EC 3.4.13.18). Catalysed by cytosolic nonspecific dipeptidase: 138608430, 138608443.
Malonyl-CoA => Acetyl-CoA. Malonyl-CoA <=> Acetyl-CoA + CO2 (R00233, EC 4.1.1.9). Catalysed by malonyl-CoA decarboxylase: mlycd (138612997).
Spermine => Spermidine + 3-Aminopropanal. Spermine + Oxygen + H2O <=> Spermidine + 3-Aminopropanal + Hydrogen peroxide (R09076, EC 1.5.3.16). Catalysed by spermine oxidase: smox (138594592).
3-Aminopropanal => beta-Alanine. 3-Aminopropanal + NAD+ + H2O <=> beta-Alanine + NADH + H+ (R00904, EC 1.2.1.3, 1.2.1.5). Catalysed by aldehyde dehydrogenase (NAD+): 138583794, aldh3a2b (138597647), aldh16a1 (138602739), 138604588, 138604592; aldehyde dehydrogenase (NAD(P)+): aldh3b1 (138604072), aldh3b4 (138610783); aldehyde dehydrogenase family 9 member A1: aldh9a1a.1 (138607339), aldh9a1b (138611469); aldehyde dehydrogenase family 7 member A1: aldh7a1 (138607379).
4-Aminobutyraldehyde => 4-Aminobutanoate. 4-Aminobutyraldehyde + NAD+ + H2O <=> 4-Aminobutanoate + NADH + H+ (R02549, EC 1.2.1.3). Catalysed by aldehyde dehydrogenase (NAD+): 138583794, aldh3a2b, aldh16a1, 138604588, 138604592; aldehyde dehydrogenase family 9 member A1: aldh9a1a.1, aldh9a1b; aldehyde dehydrogenase family 7 member A1: aldh7a1.
1,3-Diaminopropane => 3-Aminopropanal. 1,3-Diaminopropane + Oxygen + H2O <=> 3-Aminopropanal + Ammonia + Hydrogen peroxide (R03139, EC 1.4.3.21). Catalysed by primary-amine oxidase: 138602982.

Modules complete in this genome
Pyrimidine degradation, uracil => beta-alanine, thymine => 3-aminoisobutanoate (M00046)
